Prephenate biosynthesis in Lentisphaera araneosa HTCC2155

Class: Metabolic intermediate biosynthesis. Proteins placed by automatic annotation (unreviewed entries).

Sub-pathway: prephenate from chorismate
Step 1 of 1: chorismate mutase (EC 5.4.99.5); prephenate dehydratase (EC 4.2.1.51). Genes: LNTAR_01492 (A6DR92)
  chorismate = prephenate [RHEA:13897]
  prephenate + H(+) = 3-phenylpyruvate + CO2 + H2O [RHEA:21648]
